Solute transport > carrier-mediated transport > maltose transporter (MEX)
Beta vulgaris subsp. vulgaris, MapMan bin assignment (MapMan store resource 534)

Identifier: 24.2.14
Parent bin: Solute transport > carrier-mediated transport

Genes assigned to this bin (1):
- bv3_056650_pnaf
